Pyruvate metabolism in Nostoc sp. PCC 7120 = FACHB-418
Subsystem of KBase model GCF_000009705.1, a genome-scale metabolic model of Nostoc sp. PCC 7120 = FACHB-418. It holds 9 reactions and 12 genes.
The model file names no subsystems; reactions are grouped by the subsystem or pathway that their identifiers have in BiGG, VMH, KEGG or MetaCyc, so a group may be only a fragment of its pathway.

1. phosphate:oxaloacetate carboxy-lyase (adding phosphate;phosphoenolpyruvate-forming), EC 4.1.1.31
   Phosphate + Oxaloacetate + H+ <=> H2O + CO2 + Phosphoenolpyruvate  (cytosol)
   Genes: PCC7120DELTA_RS07470 and PCC7120DELTA_RS17865 and PCC7120DELTA_RS25910

2. (S)-lactaldehyde:NAD+ oxidoreductase, EC 1.2.1.-, 1.2.1.21, 1.2.1.22
   H2O + NAD + L-Lactaldehyde <=> NADH + 2 H+ + L-Lactate  (cytosol)
   Genes: PCC7120DELTA_RS20565

3. Acetyl phosphate phosphohydrolase, EC 3.6.1.7
   H2O + Acetylphosphate => Phosphate + Acetate + H+  (cytosol)
   Genes: PCC7120DELTA_RS06250

4. (S)-Malate:NADP+ oxidoreductase(oxaloacetate-decarboxylating), EC 1.1.1.40
   NADP + L-Malate => NADPH + CO2 + Pyruvate  (cytosol)
   Genes: PCC7120DELTA_RS24620

5. (R)-Lactate:ferricytochrome-c 2-oxidoreductase, EC 1.1.2.4
   2 Cytochrome c3+ + D-Lactate <=> Pyruvate + 2 H+ + 2 Cytochrome c2+  (cytosol)
   Genes: PCC7120DELTA_RS02265

6. ATP:pyruvate,water phosphotransferase, EC 2.7.9.2
   H2O + ATP + Pyruvate => Phosphate + AMP + Phosphoenolpyruvate + 3 H+  (cytosol)
   Genes: PCC7120DELTA_RS18720 and PCC7120DELTA_RS05085

7. (R)-Lactate:NAD+ oxidoreductase, EC 1.1.1.28
   NAD + D-Lactate <=> NADH + Pyruvate + H+  (cytosol)
   Genes: PCC7120DELTA_RS02265

8. (R)-S-Lactoylglutathione hydrolase, EC 3.1.2.6
   H2O + (R)-S-Lactoylglutathione => GSH + H+ + D-Lactate  (cytosol)
   Genes: PCC7120DELTA_RS04825

9. (R)-S-Lactoylglutathione methylglyoxal-lyase (isomerizing), EC 4.4.1.5
   (R)-S-Lactoylglutathione <=> GSH + 2-Oxopropanal  (cytosol)
   Genes: PCC7120DELTA_RS13450 and PCC7120DELTA_RS07370

Genes: PCC7120DELTA_RS02265, PCC7120DELTA_RS18720, PCC7120DELTA_RS05085, PCC7120DELTA_RS07470, PCC7120DELTA_RS17865, PCC7120DELTA_RS25910, PCC7120DELTA_RS20565, PCC7120DELTA_RS06250, PCC7120DELTA_RS24620, PCC7120DELTA_RS04825, PCC7120DELTA_RS13450, PCC7120DELTA_RS07370